GMP biosynthesis via salvage pathway in Granulicatella adiacens ATCC 49175

Class: Purine metabolism. Proteins placed by automatic annotation (unreviewed entries).

Sub-pathway: GMP from guanine
Step 1 of 1: hypoxanthine phosphoribosyltransferase (EC 2.4.2.8). Genes: hpt (HMPREF0444_1617, C8NI72)
  IMP + diphosphate = hypoxanthine + 5-phospho-alpha-D-ribose 1-diphosphate [RHEA:17973]
  GMP + diphosphate = guanine + 5-phospho-alpha-D-ribose 1-diphosphate [RHEA:25424]
